L-lysine biosynthesis via DAP pathway in Commensalibacter intestini

Class: Amino-acid biosynthesis. Proteins placed by automatic annotation (unreviewed entries).

Sub-pathway: (S)-tetrahydrodipicolinate from L-aspartate
Step 1 of 4: aspartate kinase (EC 2.7.2.4). Genes: HK18_03035 (A0A251ZSU8)
  L-aspartate + ATP = 4-phospho-L-aspartate + ADP [RHEA:23776]
Step 2 of 4: aspartate-semialdehyde dehydrogenase (EC 1.2.1.11). Genes: asd (HK18_11055, A0A251ZTU1)
  L-aspartate 4-semialdehyde + phosphate + NADP(+) = 4-phospho-L-aspartate + NADPH + H(+) [RHEA:24284]
Step 3 of 4: 4-hydroxy-tetrahydrodipicolinate synthase (EC 4.3.3.7). Genes: dapA (HK18_02185, A0A251ZXM2)
  L-aspartate 4-semialdehyde + pyruvate = (2S,4S)-4-hydroxy-2,3,4,5-tetrahydrodipicolinate + H2O + H(+) [RHEA:34171]
Step 4 of 4: 4-hydroxy-tetrahydrodipicolinate reductase (EC 1.17.1.8). Genes: dapB (HK18_07355, A0A251ZVJ8)
  (S)-2,3,4,5-tetrahydrodipicolinate + NADP(+) + H2O = (2S,4S)-4-hydroxy-2,3,4,5-tetrahydrodipicolinate + NADPH + H(+) [RHEA:35331]
  (S)-2,3,4,5-tetrahydrodipicolinate + NAD(+) + H2O = (2S,4S)-4-hydroxy-2,3,4,5-tetrahydrodipicolinate + NADH + H(+) [RHEA:35323]

Sub-pathway: LL-2,6-diaminopimelate from (S)-tetrahydrodipicolinate (succinylase route)
Step 1 of 3: 2,3,4,5-tetrahydropyridine-2,6-dicarboxylate N-succinyltransferase (EC 2.3.1.117). Genes: dapD (HK18_03955, A0A251ZWN7)
  (S)-2,3,4,5-tetrahydrodipicolinate + succinyl-CoA + H2O = (S)-2-succinylamino-6-oxoheptanedioate + CoA [RHEA:17325]
Step 3 of 3: succinyl-diaminopimelate desuccinylase (EC 3.5.1.18). Genes: dapE (HK18_03950, A0A251ZWM7)
  N-succinyl-(2S,6S)-2,6-diaminopimelate + H2O = (2S,6S)-2,6-diaminopimelate + succinate [RHEA:22608]

Sub-pathway: DL-2,6-diaminopimelate from LL-2,6-diaminopimelate
Step 1 of 1: diaminopimelate epimerase (EC 5.1.1.7). Genes: dapF (HK18_03255, A0A251ZSP0)
  (2S,6S)-2,6-diaminopimelate = meso-2,6-diaminopimelate [RHEA:15393]

Sub-pathway: L-lysine from DL-2,6-diaminopimelate
Step 1 of 1: diaminopimelate decarboxylase (EC 4.1.1.20). Genes: lysA (HK18_03845, A0A251ZWN3)
  meso-2,6-diaminopimelate + H(+) = L-lysine + CO2 [RHEA:15101]
